Carbon fixation pathways in prokaryotes in Geobacillus kaustophilus (strain HTA426)
Subsystem of Path2Models BMID000000140432, a genome-scale metabolic model of Geobacillus kaustophilus (strain HTA426). It holds 32 reactions and 83 genes.
The model assigns no subsystems; reactions are grouped by the KEGG pathway of their KEGG reaction, so a group may be only a fragment of its pathway. Arrows are two-way because the pipeline did not curate directions.

1. Succinate:CoA ligase (ADP-forming) (MNXR4958_i), EC 6.2.1.4, 6.2.1.5
   ADP + phosphate + succinyl-CoA(5-) <-> CoA + succinate(2-) + ATP  (intracellular)
   Genes: GK1208 or GK1209

2. Succinate:(acceptor) oxidoreductase (MNXR55430_i), EC 1.3.5.1, 1.3.99.1
   H(+) + succinate(2-) + FAD <-> H(+) + FADH2 + fumarate(2-)  (intracellular)
   Genes: GK2671 or GK2672 or GK2673

3. (S)-malate hydro-lyase (fumarate-forming) (MNXR2338_i), EC 4.2.1.2
   H2O + fumarate(2-) <-> (S)-malate  (intracellular)
   Genes: GK0250 or GK0426 or MetaCyc_GJO7_298_MONOMER or MetaCyc_GJO7_477_MONOMER

4. (S)-malate:NAD+ oxidoreductase (MNXR3464_i), EC 1.1.1.299, 1.1.1.37, 1.1.1.38
   H(+) + NADH(2-) + oxaloacetate <-> NAD(+) + (S)-malate  (intracellular)
   Genes: GK2734 or MetaCyc_GJO7_2829_MONOMER

5. succinyl-CoA:malate CoA-transferase (MNXR14596_i), EC 2.8.3.-
   succinyl-CoA(5-) + (S)-malate <-> (S)-malyl-CoA + succinate(2-)  (intracellular)
   Genes: GK1208 or GK1209

6. (S)-3-Hydroxybutanoyl-CoA:NAD+ oxidoreductase (MNXR2899_i), EC 1.1.1.157, 1.1.1.211, 1.1.1.35
   H(+) + NADH(2-) + acetoacetyl-CoA(4-) <-> (S)-3-hydroxybutanoyl-CoA(4-) + NAD(+)  (intracellular)
   Genes: GK3008 or GK1319 or GK2036 or GK3395

7. (S)-3-Hydroxybutanoyl-CoA hydro-lyase (MNXR1863_i), EC 4.2.1.-, 4.2.1.116, 4.2.1.17, 4.2.1.55
   H2O + crotonoyl-CoA(4-) <-> (S)-3-hydroxybutanoyl-CoA(4-)  (intracellular)
   Genes: GK2688 or MetaCyc_GJO7_3627_MONOMER or MetaCyc_GJO7_1181_MONOMER or MetaCyc_GJO7_2126_MONOMER or MetaCyc_GJO7_2127_MONOMER or MetaCyc_GJO7_2874_MONOMER

8. 5-methyltetrahydrofolate:NAD+ oxidoreductase (MNXR3644_i), EC 1.5.1.20
   H(+) + NADH(2-) + (6R)-5,10-methylenetetrahydrofolate <-> 5-methyltetrahydrofolate(2-) + NAD(+)  (intracellular)
   Genes: MetaCyc_GJO7_791_MONOMER

9. isocitrate hydro-lyase (cis-aconitate-forming) (MNXR30609_i), EC 4.2.1.3
   H2O + cis-aconitate(3-) <-> isocitrate(3-)  (intracellular)
   Genes: GK1347

10. Isocitrate:NADP+ oxidoreductase (decarboxylating) (MNXR31729_i), EC 1.1.1.42
   CO(2) + 2-oxoglutarate + NADPH <-> NADP(+) + isocitrate(3-)  (intracellular)
   Genes: GK2735

11. 3-oxopropanoate:NADP+ oxidoreductase (CoA-malonylating) (MNXR8994_i), EC 1.2.1.-, 1.2.1.18, 1.2.1.75
   H(+) + malonyl-CoA(5-) + NADPH <-> CoA + 3-oxopropanoate + NADP(+)  (intracellular)
   Genes: GK1426 or GK1887 or GK1951

12. 5,10-methylenetetrahydrofolate:NADP+ oxidoreductase (MNXR3642_i), EC 1.5.1.5
   (6R)-5,10-methylenetetrahydrofolate + NADP(+) <-> (6R)-5,10-methenyltetrahydrofolate + NADPH  (intracellular)
   Genes: GK2396 or MetaCyc_GJO7_2491_MONOMER

13. 5,10-Methenyltetrahydrofolate 5-hydrolase (decyclizing) (MNXR3641_i), EC 3.5.4.9, 6.3.4.3
   H2O + (6R)-5,10-methenyltetrahydrofolate <-> H(+) + 10-formyltetrahydrofolate(2-)  (intracellular)
   Genes: GK2396 or MetaCyc_GJO7_2491_MONOMER

14. Formate:tetrahydrofolate ligase (ADP-forming) (MNXR2319_i), EC 3.5.4.9, 6.3.4.3
   ATP + formate + (6S)-5,6,7,8-tetrahydrofolate <-> 10-formyltetrahydrofolate(2-) + ADP + phosphate  (intracellular)
   Genes: GK0266 or GK0267 or MetaCyc_GJO7_2491_MONOMER

15. formate:NADP+ oxidoreductase (MNXR6148_i), EC 1.2.1.2, 1.2.1.43
   formate + NADP(+) <-> CO(2) + NADPH  (intracellular)
   Genes: GK0459 or MetaCyc_GJO7_510_MONOMER

16. 2-oxoglutarate:ferredoxin oxidoreductase (decarboxylating) (MNXR3972_i), EC 1.2.7.3
   2 H(+) + CO(2) + 2 reduced ferredoxin + succinyl-CoA(5-) <-> CoA + 2 oxidized ferredoxin + 2-oxoglutarate  (intracellular)
   Genes: GK1301 or GK1302 or GK1023 or GK1024 or GK1061 or GK2379

17. pyruvate:ferredoxin 2-oxidoreductase (CoA-acetylating) (MNXR56605_i), EC 1.2.7.-, 1.2.7.1
   H(+) + CO(2) + reduced ferredoxin + acetyl-CoA(4-) <-> CoA + oxidized ferredoxin + pyruvate  (intracellular)
   Genes: GK0710 or GK0711 or GK0712 or GK1058 or GK1059 or GK1060 or GK1061 or GK2024 or GK2027 or GK2379 or GK3216 or GK3217 or GK3218

18. Pyruvate:carbon-dioxide ligase (ADP-forming) (MNXR4112_i), EC 6.4.1.1
   pyruvate + ATP + bicarbonate <-> H(+) + oxaloacetate + ADP + phosphate  (intracellular)
   Genes: GK1079 or MetaCyc_GJO7_1154_MONOMER

19. acetyl-CoA:oxaloacetate C-acetyltransferase [(pro-S)-carboxymethyl-forming, ADP-phosphorylating] (MNXR389_i), EC 2.3.3.8, 4.1.3.6
   CoA + citrate + ATP <-> acetyl-CoA(4-) + oxaloacetate + ADP + phosphate  (intracellular)
   Genes: GK2736

20. Acetate:CoA ligase (AMP-forming) (MNXR453_i), EC 6.2.1.1
   diphosphate(3-) + AMP + acetyl-CoA(4-) <-> CoA + acetate + ATP  (intracellular)
   Genes: GK2759 or GK2793 or GK2806 or MetaCyc_GJO7_1561_MONOMER or MetaCyc_GJO7_2854_MONOMER or MetaCyc_GJO7_2888_MONOMER or MetaCyc_GJO7_2901_MONOMER

21. ATP:acetate phosphotransferase (MNXR390_i), EC 2.7.2.1, 2.7.2.15
   acetyl phosphate(2-) + ADP <-> acetate + ATP  (intracellular)
   Genes: GK2785 or MetaCyc_GJO7_2880_MONOMER

22. Acetyl-CoA:acetyl-CoA C-acetyltransferase (MNXR341_i), EC 2.3.1.16, 2.3.1.9
   CoA + acetoacetyl-CoA(4-) <-> 2 acetyl-CoA(4-)  (intracellular)
   Genes: GK1658 or GK3397

23. acetyl-CoA:phosphate acetyltransferase (MNXR4502_i), EC 2.3.1.8
   CoA + acetyl phosphate(2-) <-> acetyl-CoA(4-) + phosphate  (intracellular)
   Genes: GK0959 or GK3415 or MetaCyc_GJO7_3528_MONOMER

24. Acetyl-CoA:carbon-dioxide ligase (ADP-forming) (MNXR358_i), EC 6.4.1.2
   H(+) + malonyl-CoA(5-) + ADP + phosphate <-> acetyl-CoA(4-) + ATP + bicarbonate  (intracellular)
   Genes: GK1599 or GK1600 or GK2399 or GK2400 or GK2741 or GK2742

25. Propanoyl-CoA:carbon-dioxide ligase (ADP-forming) (MNXR4384_i), EC 6.4.1.3
   H(+) + (S)-methylmalonyl-CoA(5-) + ADP + phosphate <-> ATP + bicarbonate + propionyl-CoA(4-)  (intracellular)
   Genes: GK2349

26. phosphate:oxaloacetate carboxy-lyase (adding phosphate;phosphoenolpyruvate-forming) (MNXR4381_i), EC 4.1.1.31
   H(+) + oxaloacetate + phosphate <-> CO(2) + H2O + phosphoenolpyruvate  (intracellular)
   Genes: GK2850

27. ATP:pyruvate,water phosphotransferase (MNXR4414_i), EC 2.7.9.2
   H2O + pyruvate + ATP <-> 2 H(+) + AMP + phosphoenolpyruvate + phosphate  (intracellular)
   Genes: GK2739 or GK3019

28. citrate hydro-lyase (cis-aconitate-forming) (MNXR443_i), EC 4.2.1.3, 4.2.1.4
   H2O + cis-aconitate(3-) <-> citrate  (intracellular)
   Genes: GK1347 or MetaCyc_GJO7_1422_MONOMER

29. (R)-Methylmalonyl-CoA CoA-carbonylmutase (MNXR3604_i), EC 5.4.99.2
   succinyl-CoA(5-) <-> (R)-methylmalonyl-CoA(5-)  (intracellular)
   Genes: GK2370 or GK2371 or GK3391

30. Methylmalonyl-CoA epimerase (MNXR3601_i), EC 5.1.99.1
   (R)-methylmalonyl-CoA(5-) <-> (S)-methylmalonyl-CoA(5-)  (intracellular)
   Genes: GK2350

31. Vinylacetyl-CoA delta3-delta2-isomerase (MNXR6253_i), EC 5.3.3.3
   crotonoyl-CoA(4-) <-> vinylacetyl-CoA(4-)  (intracellular)
   Genes: MetaCyc_GJO7_3146_MONOMER

32. 4-hydroxybutanoyl-CoA hydro-lyase (MNXR9004_i), EC 4.2.1.120
   H2O + vinylacetyl-CoA(4-) <-> 4-hydroxybutyryl-CoA(4-)  (intracellular)
   Genes: MetaCyc_GJO7_3146_MONOMER